MapMan bin: Protein modification > phosphorylation > protein serine/threonine phosphatase superfamily > PPM/PP2C Mn/Mg-dependent phosphatase families > clade H phosphatase
Species: Actinidia chinensis
Database: MapMan bin assignment (PLAZA 5.0)
Identifier: 18.4.25.2.8
Parent bin: Protein modification > phosphorylation > protein serine/threonine phosphatase superfamily > PPM/PP2C Mn/Mg-dependent phosphatase families

Genes assigned to this bin (5):
- Actinidia16677
- Actinidia23268
- Actinidia22620
- Actinidia21509
- Actinidia16838
